octaprenyl diphosphate biosynthesis

Organism: Zea mays CML69
Source: MaizeGDB_E2P2_CML69 E2P2 pathway table (computationally predicted pathway/genome database)

Reactions in order:
1. (2E,6E)-farnesyl diphosphate + 5 3-methylbut-3-en-1-yl diphosphate => all-trans-octaprenyl diphosphate + 5 diphosphate (EC 2.5.1.90; RXN-8992)
   enzyme: all-trans-octaprenyl-diphosphate synthase, encoded by Zm00020ab301270

Genes (1): Zm00020ab301270

Identifier: PWY-5783
Pathway class: All-trans Polyprenyl Diphosphate Biosynthesis
Linked pathways: all-trans-octaprenyl diphosphate -> demethylmenaquinol-8 biosynthesis I; (2E,6E)-farnesyl diphosphate -> trans, trans-farnesyl diphosphate biosynthesis; all-trans-octaprenyl diphosphate -> demethylmenaquinol-8 biosynthesis I -> ubiquinol-8 biosynthesis (early decarboxylation)
Evidence in the reference record: experimental

Summary (from the reference record of this pathway):
In this pathway multiple units of isopentenyl diphosphate (IPP) undergo a series of polymerizations to form a polyisoprenoid chain.

The sequential addition of isoprenyl units to (2E,6E)-farnesyl diphosphate is performed by polyprenyl diphosphate synthase enzymes such as the Escherichia coli enzyme octaprenyl diphosphate synthase.

Additional isoprenoid units are added to a maximal length that is determined by the specific enzyme. Most organisms generate polyprenyl chains of predominantly one length. Once completed, the polyprenyl chain is incorporated into other molecules, such as quinones. The enzyme that attaches the polyprenyl chain to the quinone precursor molecule does not have a preference towards a particular length. Thus, the length of the polyprenyl chain in the mature quinone molecule is determined by the predominant polyprenyl diphosphate synthase enzyme of the organism.

In most organisms there is one type of a predominant quinone, with a specific polyprenyl chain length. However, most organisms also have minor amounts of quinones with a different polyprenyl chain length. Quinones containing chains of 8 prenyl units are found in all kingdoms of life. They are particularly common among the Archaea (in the form of menaquinone-8) and the Enterobacteriaceae. For a review detailing the distribution of polyprenyl chain length in different bacteria, see [PMID 7022156].

In Escherichia coli K-12 the initial addition of two isoprenyl units to form (2E,6E)-farnesyl diphosphate is catalyzed by geranyl diphosphate synthase / farnesyl diphosphate synthase, encoded by ispA. Additional isoprenoid units are added sequentially to a maximal length of 8 units by octaprenyl diphosphate synthase, encoded by ispB.
